Polyketide sugar unit biosynthesis - Desulfoluna limicola
KEGG pathway dek00523
Organism: Desulfoluna limicola (Prokaryotes > Bacteria > Thermodesulfobacteriota > Desulfoluna)
The steps and any description are KEGG's general ones. This genome's genes are matched to them by orthology.
Class: Metabolism > Metabolism of terpenoids and polyketides

[dTDP-L-Rha biosynthesis, Glc-1P => dTDP-L-Rha (module M00793, complete in this genome)]
1. D-Glucose 1-phosphate => dTDP-glucose. dTTP + D-Glucose 1-phosphate <=> Diphosphate + dTDP-glucose (R02328, EC 2.7.7.24). Catalysed by glucose-1-phosphate thymidylyltransferase: DSLASN_20990.
2. dTDP-glucose => dTDP-4-oxo-6-deoxy-D-glucose. dTDP-glucose <=> dTDP-4-oxo-6-deoxy-D-glucose + H2O (R06513, EC 4.2.1.46). Catalysed by dTDP-glucose 4,6-dehydratase: rfbB (DSLASN_21000).
3. dTDP-4-oxo-6-deoxy-D-glucose <=> dTDP-4-dehydro-beta-L-rhamnose (R06514, EC 5.1.3.13). Catalysed by dTDP-4-dehydrorhamnose 3,5-epimerase: rfbC (DSLASN_20980).
4. dTDP-4-dehydro-beta-L-rhamnose => dTDP-L-rhamnose. dTDP-L-rhamnose + NADP+ <=> dTDP-4-dehydro-beta-L-rhamnose + NADPH + H+ (R02777, EC 1.1.1.133). Catalysed by dTDP-4-dehydrorhamnose reductase: rfbD (DSLASN_20970).

[Modules complete in this genome]
  dTDP-L-Rha biosynthesis, Glc-1P => dTDP-L-Rha (M00793)
